Heme A biosynthesis in Brevibacillus parabrevis

Class: Porphyrin-containing compound metabolism. Proteins placed by automatic annotation (unreviewed entries).

Sub-pathway: heme A from heme O
Step 1 of 1: heme a synthase (EC 1.17.99.9). Genes: ctaA (BPA01_20560, A0A4Y3PKF7)
  Fe(II)-heme o + 2 A + H2O = Fe(II)-heme a + 2 AH2 [RHEA:63388]
